Cobalamine/B12 biosynthesis in Yersinia enterocolitica sub enterocolitica 8081

Genome GCF_000009345.1 (Gammaproteobacteria); 19 of 24 orthologous groups present.

- CysG, Uroporphyrinogen-III C-methyltransferase (COG0007; EC 2.1.1.107): YE_RS03840 (WP_011815607.1, 472 aa), YE_RS13740 (WP_005168410.1, 255 aa), YE_RS19895 (WP_011817342.1, 472 aa), YE_RS20240 (WP_011817372.1, 260 aa)
  uroporphyrinogen III + 2 S-adenosyl-L-methionine = precorrin-2 + 2 S-adenosyl-L-homocysteine + H(+)
- CobF, Precorrin-2 methylase (COG2243; EC 2.1.1.130): YE_RS13570 (WP_011816683.1, 237 aa)
  precorrin-2 + S-adenosyl-L-methionine = precorrin-3A + S-adenosyl-L-homocysteine + H(+)
- CobJ, Precorrin-3B methylase (COG1010; EC 2.1.1.131): YE_RS13585 (WP_011816685.1, 241 aa)
  precorrin-3B + S-adenosyl-L-methionine = precorrin-4 + S-adenosyl-L-homocysteine + 3 H(+)
- CobM, Precorrin-4 methylase (COG2875; EC 2.1.1.133;EC 2.1.1.271): YE_RS13595 (WP_005168478.1, 263 aa)
  precorrin-4 + S-adenosyl-L-methionine = precorrin-5 + S-adenosyl-L-homocysteine; Co-precorrin-4 + S-adenosyl-L-methionine = Co-precorrin-5A + S-adenosyl-L-homocysteine + H(+)
- CobK, Precorrin-6x reductase (COG2099; EC 1.3.1.54): YE_RS13580 (WP_011816684.1, 275 aa)
  precorrin-6B + NADP(+) = precorrin-6A + NADPH + 2 H(+)
- CobL, Precorrin-6B methylase 1 (COG2241; EC 2.1.1.132): YE_RS13605 (WP_005168469.1, 200 aa)
  precorrin-6B + 2 S-adenosyl-L-methionine = precorrin-8X + 2 S-adenosyl-L-homocysteine + CO2 + 3 H(+)
- CobL, Precorrin-6B methylase 2 (COG2242; EC 2.1.1.132): YE_RS13600 (WP_005168471.1, 189 aa)
  precorrin-6B + 2 S-adenosyl-L-methionine = precorrin-8X + 2 S-adenosyl-L-homocysteine + CO2 + 3 H(+)
- CobH, Precorrin-8X methylmutase CbiC/CobH (COG2082; EC 5.4.99.61): YE_RS13615 (WP_011816687.1, 215 aa)
  precorrin-8X + 3 H(+) = hydrogenobyrinate
- CobB, Cobyrinic acid a,c-diamide synthase (COG1797; EC 6.3.5.9;EC6.3.5.11): YE_RS13625 (WP_011816689.1, 467 aa)
  hydrogenobyrinate + 2 L-glutamine + 2 ATP + 2 H2O = hydrogenobyrinate a,c-diamide + 2 L-glutamate + 2 ADP + 2 phosphate + 2 H(+); cob(II)yrinate + 2 L-glutamine + 2 ATP + 2 H2O = cob(II)yrinate a,c diamide + 2 L-glutamate + 2 ADP + 2 phosphate + 2 H(+)
- BtuR, ATP:corrinoid adenosyltransferase (COG2109; EC 2.5.1.17): YE_RS11050 (WP_011816403.1, 196 aa), YE_RS20225 (WP_005174812.1, 196 aa)
  (1) 2 cob(II)alamin + reduced [electron-transfer flavoprotein] + 2 ATP = 2 adenosylcob(III)alamin + 2 triphosphate + oxidized [electron-transfer flavoprotein] + 3 H(+). (2) 2 cob(II)yrinate a,c diamide + reduced [electron-transfer flavoprotein] + 2 ATP = 2 adenosylcob(III)yrinate a,c-diamide + 2 triphosphate + oxidized [electron-transfer flavoprotein] + 3 H(+)
- PduO, Cob(II)alamin adenosyltransferase (COG2096; EC 2.5.1.17): YE_RS13700 (WP_011816698.1, 338 aa)
  (1) 2 cob(II)alamin + reduced [electron-transfer flavoprotein] + 2 ATP = 2 adenosylcob(III)alamin + 2 triphosphate + oxidized [electron-transfer flavoprotein] + 3 H(+). (2) 2 cob(II)yrinate a,c diamide + reduced [electron-transfer flavoprotein] + 2 ATP = 2 adenosylcob(III)yrinate a,c-diamide + 2 triphosphate + oxidized [electron-transfer flavoprotein] + 3 H(+)
- CobQ, Cobyric acid synthase (COG1492; EC 6.3.5.10): YE_RS13545 (WP_005168494.1, 512 aa)
  adenosylcob(III)yrinate a,c-diamide + 4 L-glutamine + 4 ATP + 4 H2O = adenosylcob(III)yrate + 4 L-glutamate + 4 ADP + 4 phosphate + 4 H(+)
- CbiB, Cobalamin biosynthesis protein CobD/CbiB (COG1270; EC 6.3.1.10): YE_RS13620 (WP_011816688.1, 318 aa)
  (1) (R)-1-aminopropan-2-yl phosphate + adenosylcob(III)yrate + ATP = adenosylcob(III)inamide phosphate + ADP + phosphate + H(+). (2) (R)-1-aminopropan-2-ol + adenosylcob(III)yrate + ATP = adenosylcob(III)inamide + ADP + phosphate + H(+)
- CobU, Adenosyl cobinamide kinase/adenosyl cobinamide phosphate guanylyltransferase (COG2087; EC 2.7.7.62;EC 2.7.1.156): YE_RS13540 (WP_005168495.1, 181 aa)
  adenosylcob(III)inamide phosphate + GTP + H(+) = adenosylcob(III)inamide-GDP + diphosphate; (1) adenosylcob(III)inamide + GTP = adenosylcob(III)inamide phosphate + GDP + H(+). (2) adenosylcob(III)inamide + ATP = adenosylcob(III)inamide phosphate + ADP + H(+)
- CobS, Cobalamin synthase CobS (adenosylcobinamide-GDP ribazoletransferase) (COG0368; EC 2.7.8.26): YE_RS13535 (WP_005168496.1, 248 aa)
  (1) alpha-ribazole + adenosylcob(III)inamide-GDP = adenosylcob(III)alamin + GMP + H(+). (2) alpha-ribazole 5'-phosphate + adenosylcob(III)inamide-GDP = adenosylcob(III)alamin 5'-phosphate + GMP + H(+)
- CbiK, Cobalamin biosynthesis protein CbiK, Co2+ chelatase (COG4822; EC 4.99.1.3): YE_RS13575 (WP_005168485.1, 264 aa)
  (1) Co-sirohydrochlorin + 2 H(+) = sirohydrochlorin + Co(2+). (2) Co-precorrin-2 + 3 H(+) = precorrin-2 + Co(2+)
- CbiG, Cobalt-precorrin 5A hydrolase (COG2073; EC 3.7.1.12): YE_RS13590 (WP_011816686.1, 351 aa)
  Co-precorrin-5A + H2O = Co-precorrin-5B + acetaldehyde + H(+)
- CbiD, Cobalt-precorrin-5B methyltransferase (COG1903; EC 2.1.1.195): YE_RS13610 (WP_005168467.1, 388 aa)
  Co-precorrin-5B + S-adenosyl-L-methionine = Co-precorrin-6A + S-adenosyl-L-homocysteine
- CobT, NaMN:DMB phosphoribosyltransferase (COG2038; EC 2.4.2.21): YE_RS13525 (WP_005168498.1, 352 aa)
  5,6-dimethylbenzimidazole + nicotinate beta-D-ribonucleotide = alpha-ribazole 5'-phosphate + nicotinate + H(+)
Not found in this genome: CobN (COG1429), CobT2 (COG4547), CobY (COG2266), SirB (COG2138), CbiZ (COG1865)
